Polyketide sugar unit biosynthesis - Aliarcobacter lanthieri
KEGG pathway alan00523
Organism: Aliarcobacter lanthieri (Prokaryotes > Bacteria > Campylobacterota > Aliarcobacter)
Genes are placed on KEGG's reference pathway by orthology. The organism may not use every step.
Class: Metabolism > Metabolism of terpenoids and polyketides

dTDP-L-Rha biosynthesis, Glc-1P => dTDP-L-Rha (module M00793, complete in this genome)
(1) D-Glucose 1-phosphate => dTDP-glucose. dTTP + D-Glucose 1-phosphate <=> Diphosphate + dTDP-glucose (R02328, EC 2.7.7.24). Catalysed by glucose-1-phosphate thymidylyltransferase: ALANTH_1768.
(2) dTDP-glucose => dTDP-4-oxo-6-deoxy-D-glucose. dTDP-glucose <=> dTDP-4-oxo-6-deoxy-D-glucose + H2O (R06513, EC 4.2.1.46). Catalysed by dTDP-glucose 4,6-dehydratase: ALANTH_1765.
(3) dTDP-4-oxo-6-deoxy-D-glucose <=> dTDP-4-dehydro-beta-L-rhamnose (R06514, EC 5.1.3.13). Catalysed by dTDP-4-dehydrorhamnose 3,5-epimerase: ALANTH_0859, ALANTH_1767.
(4) dTDP-4-dehydro-beta-L-rhamnose => dTDP-L-rhamnose. dTDP-L-rhamnose + NADP+ <=> dTDP-4-dehydro-beta-L-rhamnose + NADPH + H+ (R02777, EC 1.1.1.133). Catalysed by dTDP-4-dehydrorhamnose reductase: ALANTH_1766.

Modules complete in this genome
  dTDP-L-Rha biosynthesis, Glc-1P => dTDP-L-Rha (M00793)
